aurofusarin biosynthesis in Penicillium steckii
Subsystem of Psteckii (Penicillium-GEMs), a genome-scale metabolic model of Penicillium steckii. It holds 6 reactions and 4 genes.
The model file names no subsystems; reactions are grouped by the subsystem or pathway that their identifiers have in BiGG, VMH, KEGG or MetaCyc, so a group may be only a fragment of its pathway.

reaction | equation | compartment | EC | gene rule | PMID
no name ENZRXN-24089 | nor-rubrofusarin + S-adenosyl-L-methionine -> rubrofusarin + H+ + S-adenosyl-L-homocysteine | CCO-CYTOSOL | - | PENSP13T00000000297 | -
no name ENZRXN-24090 | NAD(P)H + H+ + oxygen + 2 rubrofusarin -> 2 H2O + dimeric rubrofusarin + NAD(P)+ | CCO-CYTOSOL | - | PENSP13T00000003174 | -
no name ENZRXN-24096 | dimeric rubrofusarin-9-hydroxyrubrofusarin + NAD(P)+ -> NAD(P)H + H+ + fuscofusarin | CCO-CYTOSOL | - | PENSP13T00000000316 or PENSP13T00000008893 | -
no name ENZRXN-24091 | 2 9-hydroxyrubrofusarin + NAD(P)H + H+ + oxygen -> 2 H2O + dimeric 9-hydroxyrubrofusarin + NAD(P)+ | CCO-CYTOSOL | - | PENSP13T00000003174 | -
no name ENZRXN-24095 | dimeric 9-hydroxyrubrofusarin + 2 NAD(P)+ -> 2 NAD(P)H + 2 H+ + aurofusarin | CCO-CYTOSOL | - | PENSP13T00000000316 or PENSP13T00000008893 | -
no name ENZRXN-24097 | dimeric 9-hydroxyrubrofusarin-fuscofusarin + NAD(P)+ -> H+ + NAD(P)H + aurofusarin | CCO-CYTOSOL | - | PENSP13T00000000316 or PENSP13T00000008893 | -

Genes: PENSP13T00000003174, PENSP13T00000000316, PENSP13T00000008893, PENSP13T00000000297